Central carbon metabolism in cancer - Ovis canadensis (bighorn sheep)
KEGG pathway ocan05230
Organism: Ovis canadensis (bighorn sheep) (Eukaryotes > Animals > Mammals > Artiodactyla)
The steps and any description are KEGG's general ones. This genome's genes are matched to them by orthology.
Only part of this genome's gene assignments is listed here.
Class: Human Diseases > Cancer: overview

## Interactions and regulation (reference wiring, genes placed by orthology)
  KIT group (KIT, MET, RET, EGFR, ERBB2, NTRK1, NTRK3, PDGFRA, PDGFRB, FGFR1, FGFR2, FGFR3, FLT3) indirectly activates KRAS/NRAS.
  KRAS/NRAS activates RAF1.
  RAF1 activates MAP2K1/MAP2K2 by phosphorylation.
  MAP2K1/MAP2K2 activates MAPK1/MAPK3 by phosphorylation.
  MAPK1/MAPK3 activates MYC by phosphorylation.
  MYC induces expression of GLS/GLS2, SLC1A5, SLC2A2, SLC2A1, HKDC1 group (HKDC1, HK1, HK2, HK3), PGAM2/PGAM1/138417764 [PGAM], PKM and LDHB group (LDHB, LDHAL6B, 138426481 [LDH], 138426486 [LDH]).
  TP53 has lost its interaction with G6PD and SLC2A1/SLC2A2.
  EGFR indirectly activates PIK3CD group (PIK3CD, PIK3CA, PIK3CB, PIK3R1, PIK3R2, PIK3R3).
  PIK3CD group indirectly activates AKT3/AKT2/AKT1.
  AKT3/AKT2/AKT1 indirectly activates MTOR.
  MTOR indirectly activates HIF1A and SLC7A5.
  HIF1A induces expression of SLC2A1, HKDC1 group, PGAM2/PGAM1/138417764 [PGAM], LDHB group, PKM and PFKP/PFKM/PFKL.
  ERBB2 indirectly activates PIK3CD group.
  MET indirectly activates PIK3CD group.
  TP53 has lost its interaction with TIGAR and PTEN.

## Genes
  138426481: L-lactate dehydrogenase [K00016; EC 1.1.1.27]
  138426486: L-lactate dehydrogenase [K00016; EC 1.1.1.27]
  LDHB (138437738): L-lactate dehydrogenase [K00016; EC 1.1.1.27]
  LDHAL6B (138445018): L-lactate dehydrogenase [K00016; EC 1.1.1.27]
  IDH2 (138423903): isocitrate dehydrogenase [K00031; EC 1.1.1.42]
  IDH1 (138434163): isocitrate dehydrogenase [K00031; EC 1.1.1.42]
  G6PD (138930347): glucose-6-phosphate 1-dehydrogenase [K00036; EC 1.1.1.49, 1.1.1.363]
  PDHB (138424155): pyruvate dehydrogenase E1 component subunit beta [K00162; EC 1.2.4.1]
  HKDC1 (138430098): hexokinase [K00844; EC 2.7.1.1]
  HK1 (138430099): hexokinase [K00844; EC 2.7.1.1]
  HK2 (138435645): hexokinase [K00844; EC 2.7.1.1]
  HK3 (138441170): hexokinase [K00844; EC 2.7.1.1]
  PFKP (138417002): 6-phosphofructokinase 1 [K00850; EC 2.7.1.11]
  PFKM (138435824): 6-phosphofructokinase 1 [K00850; EC 2.7.1.11]
  PFKL (138436463): 6-phosphofructokinase 1 [K00850; EC 2.7.1.11]
  PKM (138443353): pyruvate kinase [K00873; EC 2.7.1.40]
  PIK3CD (138416502): phosphatidylinositol-4,5-bisphosphate 3-kinase catalytic subunit alpha/beta/delta [K00922; EC 2.7.1.153]
  PIK3CA (138423491): phosphatidylinositol-4,5-bisphosphate 3-kinase catalytic subunit alpha/beta/delta [K00922; EC 2.7.1.153]
  PIK3CB (138425832): phosphatidylinositol-4,5-bisphosphate 3-kinase catalytic subunit alpha/beta/delta [K00922; EC 2.7.1.153]
  PTEN (138427841): phosphatidylinositol-3,4,5-trisphosphate 3-phosphatase and dual-specificity protein phosphatase PTEN [K01110; EC 3.1.3.16, 3.1.3.48, 3.1.3.67]
  GLS (138434053): glutaminase [K01425; EC 3.5.1.2]
  GLS2 (138435869): glutaminase [K01425; EC 3.5.1.2]
  138417764: 2,3-bisphosphoglycerate-dependent phosphoglycerate mutase [K01834; EC 5.4.2.11]
  PGAM2 (138424386): 2,3-bisphosphoglycerate-dependent phosphoglycerate mutase [K01834; EC 5.4.2.11]
  PGAM1 (138427985): 2,3-bisphosphoglycerate-dependent phosphoglycerate mutase [K01834; EC 5.4.2.11]
  PIK3R1 (138421834): phosphoinositide-3-kinase regulatory subunit alpha/beta/delta [K02649]
  PIK3R2 (138440105): phosphoinositide-3-kinase regulatory subunit alpha/beta/delta [K02649]
  PIK3R3 (138440360): phosphoinositide-3-kinase regulatory subunit alpha/beta/delta [K02649]
  NTRK1 (138433760): neurotrophic tyrosine kinase receptor type 1 [K03176; EC 2.7.10.1]
  EGFR (138424380): epidermal growth factor receptor [K04361; EC 2.7.10.1]
  FGFR1 (138430961): fibroblast growth factor receptor 1 [K04362; EC 2.7.10.1]
  PDGFRA (138442535): platelet-derived growth factor receptor alpha [K04363; EC 2.7.10.1]
  RAF1 (138424298): RAF proto-oncogene serine/threonine-protein kinase [K04366; EC 2.7.11.1]
  MAP2K1 (138444295): mitogen-activated protein kinase kinase 1 [K04368; EC 2.7.12.2]
  MAP2K2 (138440265): mitogen-activated protein kinase kinase 2 [K04369; EC 2.7.12.2]
  MAPK1 (138422868): mitogen-activated protein kinase 1/3 [K04371; EC 2.7.11.24]
  MAPK3 (138428981): mitogen-activated protein kinase 1/3 [K04371; EC 2.7.11.24]
  MYC (138446185): Myc proto-oncogene protein [K04377]
  TP53 (138447469): tumor protein p53 [K04451]
  AKT3 (138416431): RAC serine/threonine-protein kinase [K04456; EC 2.7.11.1]
  AKT2 (138418135): RAC serine/threonine-protein kinase [K04456; EC 2.7.11.1]
  AKT1 (138423522): RAC serine/threonine-protein kinase [K04456; EC 2.7.11.1]
  ERBB2 (138415159): receptor tyrosine-protein kinase erbB-2 [K05083; EC 2.7.10.1]
  PDGFRB (138441427): platelet-derived growth factor receptor beta [K05089; EC 2.7.10.1]
  KIT (138442145): proto-oncogene tyrosine-protein kinase Kit [K05091; EC 2.7.10.1]
  FLT3 (138446595): fms-related tyrosine kinase 3 [K05092; EC 2.7.10.1]
  FGFR2 (138427786): fibroblast growth factor receptor 2 [K05093; EC 2.7.10.1]
  FGFR3 (138442224): fibroblast growth factor receptor 3 [K05094; EC 2.7.10.1]
  MET (138439316): proto-oncogene tyrosine-protein kinase Met [K05099; EC 2.7.10.1]
  NTRK3 (138423361): neurotrophic tyrosine kinase, receptor type 3 [K05101; EC 2.7.10.1]
  RET (138430014): proto-oncogene tyrosine-protein kinase Ret [K05126; EC 2.7.10.1]
  SLC1A5 (138418212): solute carrier family 1 (neutral amino acid transporter), member 5 [K05616]
  MTOR (138416056): serine/threonine-protein kinase mTOR [K07203; EC 2.7.11.1]
  SLC2A1 (138439466): MFS transporter, SP family, solute carrier family 2 (facilitated glucose transporter), member 1 [K07299]
  SLC2A2 (138423911): MFS transporter, SP family, solute carrier family 2 (facilitated glucose transporter), member 2 [K07593]
  KRAS (138437725): GTPase KRas [K07827]
  NRAS (138446533): GTPase NRas [K07828]
  SLC16A3 (138415314): MFS transporter, MCT family, solute carrier family 16 (monocarboxylic acid transporters), member 3 [K08180]
  HIF1A (138443791): hypoxia-inducible factor 1 alpha [K08268]
  SIRT3 (138426597): NAD-dependent protein deacetylase sirtuin 3 [K11413; EC 2.3.1.286]
  GCK (138439417): glucokinase [K12407; EC 2.7.1.2]
  SLC7A5 (138419728): solute carrier family 7 (L-type amino acid transporter), member 5 [K13780]
  TIGAR (138436029): fructose-2,6-bisphosphatase [K14634; EC 3.1.3.46]
